Pathway: Taurine and hypotaurine metabolism - Rhizobium leguminosarum bv. trifolii CB782
KEGG pathway rlu00430
Organism: Rhizobium leguminosarum bv. trifolii CB782 (Prokaryotes > Bacteria > Alphaproteobacteria > Rhizobium)
The steps and any description are KEGG's general ones. This genome's genes are matched to them by orthology.
Class: Metabolism > Metabolism of other amino acids

Reactions
* Acetyl phosphate <=> Acetate. ATP + Acetate <=> ADP + Acetyl phosphate (R00315, EC 2.7.2.1). Catalysed by acetate kinase: RLEG12_27375.
* L-Glutamate => 2-Oxoglutarate. L-Glutamate + NAD+ + H2O <=> 2-Oxoglutarate + Ammonia + NADH + H+ (R00243, EC 1.4.1.2). Catalysed by glutamate dehydrogenase: RLEG12_31150.
* Taurine => 5-L-Glutamyl-taurine. (5-L-Glutamyl)-peptide + Taurine <=> Peptide + 5-L-Glutamyl-taurine (R01687, EC 2.3.2.2). Catalysed by gamma-glutamyltranspeptidase / glutathione hydrolase: RLEG12_09555, RLEG12_10215, RLEG12_27845, RLEG12_30490.
* L-Alanine <=> Pyruvate. L-Alanine + NAD+ + H2O <=> Pyruvate + Ammonia + NADH + H+ (R00396, EC 1.4.1.1). Catalysed by alanine dehydrogenase: RLEG12_18310.
